L-tryptophan biosynthesis in Streptomyces venezuelae ATCC 10712

Class: Amino-acid biosynthesis. Proteins placed by automatic annotation (unreviewed entries).

Sub-pathway: L-tryptophan from chorismate
Step 1 of 5: anthranilate synthase (EC 4.1.3.27). Genes: trpE (SVEN_1696, F2RI00)
  chorismate + L-glutamine = anthranilate + pyruvate + L-glutamate + H(+) [RHEA:21732]
Step 2 of 5: anthranilate phosphoribosyltransferase (EC 2.4.2.18). Genes: trpD (SVEN_6247, F2RDP1), trpD (SVEN_1804, F2RIA8)
  N-(5-phospho-beta-D-ribosyl)anthranilate + diphosphate = 5-phospho-alpha-D-ribose 1-diphosphate + anthranilate [RHEA:11768]
Step 3 of 5: phosphoribosylanthranilate isomerase (EC 5.3.1.24); 1-(5-phosphoribosyl)-5-[(5-phosphoribosylamino)methylideneamino]imidazole-4-carboxamide isomerase (EC 5.3.1.16). Genes: priA (SVEN_1703, F2RI07)
  N-(5-phospho-beta-D-ribosyl)anthranilate = 1-(2-carboxyphenylamino)-1-deoxy-D-ribulose 5-phosphate [RHEA:21540]
  1-(5-phospho-beta-D-ribosyl)-5-[(5-phospho-beta-D-ribosylamino)methylideneamino]imidazole-4-carboxamide = 5-[(5-phospho-1-deoxy-D-ribulos-1-ylimino)methylamino]-1-(5-phospho-beta-D-ribosyl)imidazole-4-carboxamide [RHEA:15469]
Step 4 of 5: indole-3-glycerol-phosphate synthase (EC 4.1.1.48). Genes: trpC (SVEN_6246, F2RDP0), trpC (SVEN_1692, F2RHZ6)
  1-(2-carboxyphenylamino)-1-deoxy-D-ribulose 5-phosphate + H(+) = (1S,2R)-1-C-(indol-3-yl)glycerol 3-phosphate + CO2 + H2O [RHEA:23476]
Step 5 of 5: tryptophan synthase (EC 4.2.1.20). Genes: trpA (SVEN_1689, F2RHZ3), trpB (SVEN_1690, F2RHZ4)
  (1S,2R)-1-C-(indol-3-yl)glycerol 3-phosphate + L-serine = D-glyceraldehyde 3-phosphate + L-tryptophan + H2O [RHEA:10532]
